A KEGG organism pathway
Organism: Ornithorhynchus anatinus (platypus) (Eukaryotes > Animals > Mammals > Monotremata)
Derived from the reference map by orthology, which does not show that the pathway is active here.

Genes:
* 100081857: carbonyl reductase [NADPH] 1-like [K00079; EC 1.1.1.184, 1.1.1.189, 1.1.1.197]
* 100077007: arylamine N-acetyltransferase [K00622; EC 2.3.1.5]
* 100079726: UDP-glucuronosyltransferase 1-1-like [K00699; EC 2.4.1.17]
* 100081856: UDP-glucuronosyltransferase 2A1-like [K00699; EC 2.4.1.17]
* UGT2A2 (100091715): UDP-glucuronosyltransferase 2A2 isoform X1 [K00699; EC 2.4.1.17]
* MGST3 (100076956): microsomal glutathione S-transferase 3-like [K00799; EC 2.5.1.18]
* 100078653: glutathione S-transferase alpha-4-like [K00799; EC 2.5.1.18]
* GSTO1 (100081645): glutathione S-transferase omega-1-like [K00799; EC 2.5.1.18]
* MGST2 (100081741): microsomal glutathione S-transferase 2-like [K00799; EC 2.5.1.18]
* 100082224: glutathione S-transferase Mu 2-like [K00799; EC 2.5.1.18]
* 100084704: glutathione S-transferase A2-like [K00799; EC 2.5.1.18]
* 100084721: glutathione S-transferase-like [K00799; EC 2.5.1.18]
* 100085213: glutathione S-transferase theta-1-like [K00799; EC 2.5.1.18]
* 100091043: glutathione S-transferase theta-1-like [K00799; EC 2.5.1.18]
* 100092556: glutathione S-transferase 3-like [K00799; EC 2.5.1.18]
* 100681387: glutathione S-transferase Mu 3-like [K00799; EC 2.5.1.18]
* 107547327: LOW QUALITY PROTEIN: glutathione S-transferase theta-2-like [K00799; EC 2.5.1.18]
* MGST1 (114817945): microsomal glutathione S-transferase 1 [K00799; EC 2.5.1.18]
* SULT1A (791111): sulfotransferase SULT1A [K01014; EC 2.8.2.1]
* EPHX1 (100081956): epoxide hydrolase 1-like [K01253; EC 3.3.2.9]
* HPGDS (100078645): hematopoietic prostaglandin D synthase-like [K04097; EC 5.3.99.2, 2.5.1.18]
* CYP1A1 (100080942): cytochrome 1A1 [K07408; EC 1.14.14.1]
* CYP1B1 (100079784): cytochrome P450 1B1 [K07410; EC 1.14.14.1]
* 100074279: cytochrome P450 2C39-like [K07413; EC 1.14.14.1]
* 100092254: cytochrome P450 family 2 subfamily E1 [K07415; EC 1.14.14.-]
* 100082218: cytochrome P450 3A4-like [K07424; EC 1.14.14.1]
* 100082250: cytochrome P450 3A29-like [K07424; EC 1.14.14.1]
* 100082275: cytochrome P450 3A21-like [K07424; EC 1.14.14.1]
* 100089880: cytochrome P450 3A21-like [K07424; EC 1.14.14.1]
* 100091970: cytochrome P450 3A21-like [K07424; EC 1.14.14.1]
* PTGS2 (100086096): prostaglandin G/H synthase 2-like [K11987; EC 1.14.99.1]
* GSTK1 (100075063): glutathione S-transferase kappa 1-like [K13299; EC 2.5.1.18]
* HSD11B1 (100079059): corticosteroid 11-beta-dehydrogenase isozyme 1-like [K15680; EC 1.1.1.146]
* HSD11B1L (103165340): hydroxysteroid 11-beta-dehydrogenase 1-like protein [K15680; EC 1.1.1.146]
* GSTP1 (100075326): glutathione S-transferase P [K23790; EC 2.5.1.18]

The pathway described above: Chemical carcinogenesis - DNA adducts - Ornithorhynchus anatinus (platypus)
KEGG pathway oaa05204
Class: Human Diseases > Cancer: overview
